A KEGG organism pathway
Organism: Nocardia seriolae (Prokaryotes > Bacteria > Actinomycetota > Nocardia)
Genes are placed on KEGG's reference pathway by orthology. The organism may not use every step.

Reactions:
  OPC8-CoA => trans-2-Enoyl-OPC8-CoA. OPC8-CoA + FAD <=> trans-2-Enoyl-OPC8-CoA + FADH2 (R07888, EC 1.3.3.6). Catalysed by acyl-CoA oxidase: NS506_05360.
  3-Oxo-OPC8-CoA => OPC6-CoA. OPC6-CoA + Acetyl-CoA <=> CoA + 3-Oxo-OPC8-CoA (R07891, EC 2.3.1.16). Catalysed by acetyl-CoA acyltransferase: NS506_04572, NS506_05411, fadA (NS506_00464), NS506_02090, NS506_07383.
  OPC6-CoA => trans-2-Enoyl-OPC6-CoA. OPC6-CoA + FAD <=> trans-2-Enoyl-OPC6-CoA + FADH2 (R07892, EC 1.3.3.6). Catalysed by acyl-CoA oxidase: NS506_05360.
  3-Oxo-OPC6-CoA => OPC4-CoA. OPC4-CoA + Acetyl-CoA <=> CoA + 3-Oxo-OPC6-CoA (R07895, EC 2.3.1.16). Catalysed by acetyl-CoA acyltransferase: NS506_04572, NS506_05411, fadA, NS506_02090, NS506_07383.
  OPC4-CoA => trans-2-Enoyl-OPC4-CoA. OPC4-CoA + FAD <=> trans-2-Enoyl-OPC4-CoA + FADH2 (R07896, EC 1.3.3.6). Catalysed by acyl-CoA oxidase: NS506_05360.
  3-Oxo-OPC4-CoA => (+)-7-Isojasmonic acid CoA. (+)-7-Isojasmonic acid CoA + Acetyl-CoA <=> CoA + 3-Oxo-OPC4-CoA (R07899, EC 2.3.1.16). Catalysed by acetyl-CoA acyltransferase: NS506_04572, NS506_05411, fadA, NS506_02090, NS506_07383.

The pathway described above: alpha-Linolenic acid metabolism - Nocardia seriolae
KEGG pathway nsr00592
Class: Metabolism > Lipid metabolism
